Mycolic acid biosynthesis in Nocardioides flavescens

Class: Lipid metabolism. Proteins placed by automatic annotation (unreviewed entries).

Member: enoyl-[acyl-carrier-protein] reductase (NADH) (EC 1.3.1.9). Genes: fabI (GRQ65_04245, A0A6L7ETH2)
  a 2,3-saturated acyl-[ACP] + NAD(+) = a (2E)-enoyl-[ACP] + NADH + H(+) [RHEA:10240]
